Protein homeostasis > ubiquitin-proteasome system > 26S proteasome > 20S core particle > alpha-type components > component alpha type-6
Petunia axillaris, MapMan bin assignment (PLAZA 5.0)

Identifier: 19.2.5.1.1.6
Parent bin: Protein homeostasis > ubiquitin-proteasome system > 26S proteasome > 20S core particle > alpha-type components

Genes assigned to this bin (2):
- Peaxi162Scf00140g00018
- Peaxi162Scf00064g00526
